Pathway: Lipid and atherosclerosis - Trichosurus vulpecula (common brushtail)
KEGG pathway tvp05417
Organism: Trichosurus vulpecula (common brushtail) (Eukaryotes > Animals > Mammals > other Metatheria)
Projected from a reference pathway through KEGG orthologs, so not all of it need apply to this organism.
Class: Human Diseases > Cardiovascular disease

## Interactions and regulation (reference wiring, genes placed by orthology)
Key: -> activation, -| inhibition, => induced expression, =| repressed expression, --- binding, -+- dissociation, ..> indirect effect, -/- lost interaction, ... state change.
[Protein]-N(epsilon)-(carboxymethyl)lysine/[Protein]-N(epsilon)-(carboxyethyl)lysine/[Protein]-pyrraline -> AGER
AGER -> Hydrogen peroxide/Superoxide (indirect effect)
AGER -> the complex of RAC1/118857595 [RAC1] + NOX1/CYBB + 118841027 [CYBA] + NCF1 + NCF2 + NCF4 (indirect effect)
the complex of RAC1/118857595 [RAC1] + NOX1/CYBB + 118841027 [CYBA] + NCF1 + NCF2 + NCF4 -> Hydrogen peroxide/Superoxide
Hydrogen peroxide/Superoxide -> SRC (indirect effect)
SRC -> RAC1/118857595 [RAC1]; HRAS group (HRAS, NRAS, 118851647 [HRAS], 118830561 [KRAS], 118833361 [KRAS])
SRC -> JAK2 (indirect effect)
JAK2 -> STAT3 (phosphorylation)
HRAS group -> MAPK3/MAPK1; MAPK11 group (MAPK11, MAPK12, MAPK14, MAPK13)
MAPK11 group -> NFKB1/RELA (indirect effect)
NFKB1/RELA =| NOS3; BCL2
NFKB1/RELA -> SELE; SELP; 118841411 [ICAM1]; VCAM1; 118858547 [CCL2]; 118853673 [IL8]; 118837500 [MMP1]/118838020 [MMP3]; FAS; IL1B; IL6; TNF
MAPK3/MAPK1 -> NFKB1/RELA (indirect effect)
RAC1/118857595 [RAC1] -> MAP2K4/MAP2K7/118848543 [MAP2K4]; MAP2K3/MAP2K6
MAP2K3/MAP2K6 -> MAPK11 group (phosphorylation)
MAP2K4/MAP2K7/118848543 [MAP2K4] -> MAPK8/MAPK9/MAPK10 (phosphorylation)
MAPK8/MAPK9/MAPK10 -> FOS/JUN (phosphorylation)
FOS/JUN => 118858547 [CCL2]; 118841411 [ICAM1]; 118853673 [IL8]
ARHGEF1 -> 118837500 [MMP1]
ROCK2 -| NOS3 (phosphorylation)
PIK3CD group (PIK3CD, PIK3CB, PIK3CA, PIK3R2, PIK3R1, 118848204 [PIK3R1_2_3]) -> Phosphatidylinositol-3,4,5-trisphosphate
Phosphatidylinositol-3,4,5-trisphosphate -> AKT2/AKT1/AKT3
AKT2/AKT1/AKT3 -> BCL2L1; BCL2
AKT2/AKT1/AKT3 -> NOS3 (phosphorylation)
AKT2/AKT1/AKT3 -| BAX; BAD (phosphorylation)
PRKCA -> POU2F3/POU2F2/POU2F1 (indirect effect)
POU2F3/POU2F2/POU2F1 => CD40; CD40LG
POU2F3/POU2F2/POU2F1 =| 118828075 [CYP1A1]/118828076 [CYP1A1]/118837766 [CYP2B6]
MAPK8/MAPK9/MAPK10 -| SOD2 (indirect effect)
HSPD1 group (HSPD1, HSPA8, HSPA1L, HSPA2, HSPA4, HSP90AA1, HSP90AB1, 118833198 [HSPA1_6_8], 118845756 [HSPA1_6_8], 118845855 [HSPA1_6_8], 118846126 [HSPA1_6_8], 118846127 [HSPA1_6_8], 118850408 [HSPA1_6_8], 118852096 [HSPA1_6_8], 118856191 [HSPA1_6_8], 118858163 [HSPA1_6_8]) -> TLR2
TLR2 -> the complex of MYD88 + TIRAP
NCF1 -> Hydrogen peroxide/Superoxide (indirect effect)
LY96 --- TLR4
TLR4 -> the complex of MYD88 + TIRAP; TICAM2
TICAM2 -> TICAM1
TICAM1 -> the complex of TRAF3 + MIB2/MIB1
the complex of TRAF3 + MIB2/MIB1 -> TANK
TANK -> the complex of TBK1 + IKBKE
the complex of TBK1 + IKBKE -> IRF7; IRF3 (phosphorylation)
IRF7 => 118831614 [IFNA] group (118831614 [IFNA], 118831665 [IFNA], 118831668 [IFNA], 118831684 [IFNA], 118833434 [IFNA], 118833537 [IFNA], 118833550 [IFNA], 118833552 [IFNA], 118833554 [IFNA], 118833559 [IFNA], 118833564 [IFNA], 118833565 [IFNA], 118833567 [IFNA], 118833589 [IFNA], 118833624 [IFNA], 118840427 [IFNA], 118840434 [IFNA], 118840441 [IFNA], 118834723 [IFNB], 118834733 [IFNB], 118836026 [IFNB], 118836153 [IFNB], 118836347 [IFNB], 118840459 [IFNB], 118849866 [IFNB])
IRF3 => 118831614 [IFNA] group
CD14 -> TLR4
MYD88 -> the complex of TRAF6 + IRAK4
TRAF6 -> the complex of MAP3K7 + TAB1 + TAB2
MAP3K7 -> CHUK/IKBKB/IKBKG; MAP2K3/MAP2K6; MAP2K4/MAP2K7/118848543 [MAP2K4] (phosphorylation)
CHUK/IKBKB/IKBKG phosphorylates NFKBIA
NFKB1/RELA => SELE; SELP; 118841411 [ICAM1]; VCAM1; 118858547 [CCL2]; 118853673 [IL8]; 118837500 [MMP1]/118838020 [MMP3]; FAS; IL1B; IL6; TNF
CD36 --- LYN
LYN -> PTK2; VAV1/VAV2/VAV3
VAV1/VAV2/VAV3 -> RAC1/118857595 [RAC1]
RAC1/118857595 [RAC1] -> the complex of NOX1/CYBB + 118841027 [CYBA] + NCF1 + NCF2 + NCF4
the complex of PPARG + RXRA/RXRB/RXRG => CD36; PPARG
TLR2/TLR4/TLR6 -> the complex of MYD88 + TIRAP
TLR2/TLR4/TLR6 -> MAPK3/MAPK1 (indirect effect)
MAPK3/MAPK1 -> RAP1A/RAP1B/118847569 [RAP1B] (indirect effect)
RAP1A/RAP1B/118847569 [RAP1B] -> RAC1/118857595 [RAC1]
118841027 [CYBA] -> Hydrogen peroxide/Superoxide
Hydrogen peroxide/Superoxide -> NFKB1/RELA (indirect effect)
NFKB1/RELA => CCL5; 118855829 [CCL3] group (118855829 [CCL3], 118856113 [CCL3], 118857252 [CCL3], 118857485 [CCL3], 118857488 [CCL3], 118858074 [CCL3], 118858347 [CCL3], 118858353 [CCL3], 118858392 [CCL3]); 118854661 [CXCL1_2_3]; IL12A/IL12B; 118835900 [NLRP3]; IL18/118836756 [IL18]/118836758 [IL18]
MYD88 -> the complex of TRAF6 + IRAK4
Calcium cation -> CAMK2G group (CAMK2G, CAMK2B, CAMK2A, CAMK2D)
CAMK2G group -> Hydrogen peroxide (indirect effect)
TRAF6 -> the complex of MAP3K7 + TAB1 + TAB2
the complex of MAP3K7 + TAB1 + TAB2 -> CHUK/IKBKB/IKBKG (phosphorylation)
NFKBIA -+- NFKB1/RELA
HSPA5 -| ATF6; EIF2AK3; ERN1
ERN1 -> TRAF2
TRAF2 -> MAP3K7; MAP3K5; XBP1
MAP3K5 -> MAPK8/MAPK9/MAPK10 (phosphorylation)
MAP3K7 -> NFKB1/RELA (indirect effect)
EIF2AK3 -> EIF2S1
EIF2S1 -> ATF4
ATF4 => DDIT3
118835900 [NLRP3] --- 118830845 [PYCARD]
TNFSF10 -> 118841232 [TNFRSF10A_B]
118841232 [TNFRSF10A_B] -> CASP8 (indirect effect)
CASP8 -> BID; CASP6; CASP3/118853360 [CASP3]; CASP7
VLDLR -> PIK3CD group
Phosphatidylinositol-3,4,5-trisphosphate -> PDPK1/118858781 [PDPK1]; PLCB2 group (PLCB2, PLCB1, PLCB4, PLCB3, PLCG1)
PLCB2 group -> D-myo-Inositol 1,4,5-trisphosphate
PDPK1/118858781 [PDPK1] -> AKT2/AKT1/AKT3
AKT2/AKT1/AKT3 -| GSK3B (phosphorylation)
GSK3B -| NFATC1/NFATC2/NFATC3 (phosphorylation)
Calcium cation --- CALM1 group (CALM1, CALML4, CALML6, CALM3, CALM2, 118831351 [CALM], 118834006 [CALM], 118840414 [CALM], 118843074 [CALM], 118850235 [CALM], 118850478 [CALM])
CALM1 group -> PPP3CB group (PPP3CB, PPP3CC, PPP3CA, PPP3R1)
PPP3CB group -> NFATC1/NFATC2/NFATC3 (dephosphorylation)
TNF -> TNFRSF1A
TNFRSF1A -> CASP8 (indirect effect)
FASLG -> FAS
FAS -> CASP8 (indirect effect)
BCL2 -| BAX
CASP9 -> CASP6; CASP3/118853360 [CASP3]; CASP7

## Genes
PIK3CD (118835812): phosphatidylinositol-4,5-bisphosphate 3-kinase catalytic subunit alpha/beta/delta [K00922; EC 2.7.1.153]
PIK3CB (118838362): phosphatidylinositol-4,5-bisphosphate 3-kinase catalytic subunit alpha/beta/delta [K00922; EC 2.7.1.153]
PIK3CA (118845776): phosphatidylinositol-4,5-bisphosphate 3-kinase catalytic subunit alpha/beta/delta [K00922; EC 2.7.1.153]
PLCG1 (118840765): phosphatidylinositol phospholipase C, gamma-1 [K01116; EC 3.1.4.11]
118837500: matrix metalloproteinase-1 (interstitial collagenase) [K01388; EC 3.4.24.7]
118838020: matrix metalloproteinase-3 (stromelysin 1, progelatinase) [K01394; EC 3.4.24.17]
APAF1 (118852280): apoptotic protease-activating factor [K02084]
BAD (118852834): Bcl-2-antagonist of cell death [K02158]
BAX (118838441): apoptosis regulator BAX [K02159]
BCL2 (118851532): (RefSeq) apoptosis regulator Bcl-2 [K02161]
CALM1 (118828114): (RefSeq) LOW QUALITY PROTEIN: calmodulin-1 [K02183]
CALML4 (118828843): (RefSeq) calmodulin-like protein 4 [K02183]
118831351: calmodulin-1-like [K02183]
118834006: calmodulin-1-like [K02183]
CALML6 (118835477): (RefSeq) calmodulin-like protein 6 [K02183]
CALM3 (118840117): (RefSeq) calmodulin-3 [K02183]
118840414: calmodulin-1-like [K02183]
CALM2 (118842940): (RefSeq) calmodulin-2 [K02183]
118843074: neo-calmodulin-like [K02183]
118850235: calmodulin-1-like [K02183]
118850478: calmodulin-A-like [K02183]
CASP3 (118853359): caspase 3 [K02187; EC 3.4.22.56]
118853360: caspase 3 [K02187; EC 3.4.22.56]
NFKB1 (118853637): nuclear factor NF-kappa-B p105 subunit [K02580]
PIK3R2 (118829571): phosphoinositide-3-kinase regulatory subunit alpha/beta/delta [K02649]
118848204: phosphoinositide-3-kinase regulatory subunit alpha/beta/delta [K02649]
PIK3R1 (118852707): phosphoinositide-3-kinase regulatory subunit alpha/beta/delta [K02649]
PRKCA (118849188): classical protein kinase C alpha type [K02677; EC 2.7.11.13]
118851647: GTPase HRas [K02833]
HRAS (118853447): GTPase HRas [K02833]
GSK3B (118838833): glycogen synthase kinase 3 beta [K03083; EC 2.7.11.26]
TNF (118858032): tumor necrosis factor [K03156]
TNFRSF1A (118852167): tumor necrosis factor receptor superfamily member 1A [K03158]
CD40 (118840774): tumor necrosis factor receptor superfamily member 5 [K03160]
CD40LG (118832895): CD40 ligand [K03161]
TRAF2 (118844724): TNF receptor-associated factor 2 [K03173; EC 2.3.2.27]
TRAF3 (118843066): TNF receptor-associated factor 3 [K03174]
TRAF6 (118853553): TNF receptor-associated factor 6 [K03175; EC 2.3.2.27]
EIF2S1 (118828147): translation initiation factor 2 subunit 1 [K03237]
118833198: heat shock cognate 71 kDa protein-like [K03283]
HSPA8 (118835983): (RefSeq) heat shock cognate 71 kDa protein [K03283]
118845756: heat shock cognate 71 kDa protein-like [K03283]
118845855: heat shock cognate 71 kDa protein-like isoform X1 [K03283]
118846126: heat shock 70 kDa protein 1B-like [K03283]
118846127: heat shock 70 kDa protein 1B-like [K03283]
118850408: heat shock cognate 71 kDa protein-like [K03283]
118852096: heat shock cognate 71 kDa protein-like [K03283]
118856191: heat shock 70 kDa protein 1A [K03283]
HSPA1L (118856565): (RefSeq) heat shock 70 kDa protein 1-like [K03283]
118858163: heat shock 70 kDa protein 6-like [K03283]
HSPD1 (118839291): chaperonin GroEL [K04077; EC 5.6.1.7]
HSP90AA1 (118841754): (RefSeq) heat shock protein HSP 90-alpha [K04079]
HSP90AB1 (118856587): (RefSeq) heat shock protein HSP 90-beta [K04079]
PPP3CB (118830262): (RefSeq) serine/threonine-protein phosphatase 2B catalytic subunit beta isoform isoform X1 [K04348; EC 3.1.3.16]
PPP3CC (118841495): (RefSeq) serine/threonine-protein phosphatase 2B catalytic subunit gamma isoform isoform X1 [K04348; EC 3.1.3.16]
PPP3CA (118852891): (RefSeq) serine/threonine-protein phosphatase 2B catalytic subunit alpha isoform isoform X1 [K04348; EC 3.1.3.16]
RAP1A (118857384): Ras-related protein Rap-1A [K04353]
MAPK3 (118830980): mitogen-activated protein kinase 1/3 [K04371; EC 2.7.11.24]
MAPK1 (118847476): mitogen-activated protein kinase 1/3 [K04371; EC 2.7.11.24]
ATF4 (118852245): cyclic AMP-dependent transcription factor ATF-4 [K04374]
FOS (118829992): proto-oncogene protein c-fos [K04379]
FASLG (118848364): tumor necrosis factor ligand superfamily member 6 [K04389]
FAS (118829236): tumor necrosis factor receptor superfamily member 6 isoform X1 [K04390]
CD14 (118840933): monocyte differentiation antigen CD14 [K04391]
RAC1 (118834000): Ras-related C3 botulinum toxin substrate 1 [K04392]
118857595: Ras-related C3 botulinum toxin substrate 1 [K04392]
CASP6 (118854359): caspase 6 [K04396; EC 3.4.22.59]
CASP7 (118859088): caspase 7 [K04397; EC 3.4.22.60]
CASP8 (118848172): caspase 8 [K04398; EC 3.4.22.61]
CASP9 (118838312): (RefSeq) caspase-9 [K04399; EC 3.4.22.62]
TAB1 (118849902): TAK1-binding protein 1 [K04403]
TAB2 (118856682): TAK1-binding protein 2 [K04404]
MAP3K5 (118857010): mitogen-activated protein kinase kinase kinase 5 [K04426; EC 2.7.11.25]
MAP3K7 (118856646): mitogen-activated protein kinase kinase kinase 7 [K04427; EC 2.7.11.25]
MAP2K4 (118847629): mitogen-activated protein kinase kinase 4 [K04430; EC 2.7.12.2]
118848543: mitogen-activated protein kinase kinase 4 [K04430; EC 2.7.12.2]
MAP2K7 (118834643): mitogen-activated protein kinase kinase 7 [K04431; EC 2.7.12.2]
MAP2K3 (118833764): mitogen-activated protein kinase kinase 3 [K04432; EC 2.7.12.2]
MAP2K6 (118847672): mitogen-activated protein kinase kinase 6 [K04433; EC 2.7.12.2]
MAPK8 (118828245): mitogen-activated protein kinase 8/9/10 (c-Jun N-terminal kinase) [K04440; EC 2.7.11.24]
MAPK9 (118844016): mitogen-activated protein kinase 8/9/10 (c-Jun N-terminal kinase) [K04440; EC 2.7.11.24]
MAPK10 (118852741): mitogen-activated protein kinase 8/9/10 (c-Jun N-terminal kinase) [K04440; EC 2.7.11.24]
MAPK11 (118851558): p38 MAP kinase [K04441; EC 2.7.11.24]
MAPK12 (118851839): p38 MAP kinase [K04441; EC 2.7.11.24]
MAPK14 (118856435): p38 MAP kinase [K04441; EC 2.7.11.24]
MAPK13 (118857305): p38 MAP kinase [K04441; EC 2.7.11.24]
NFATC1 (118852739): nuclear factor of activated T-cells, cytoplasmic 1 [K04446]
JAK2 (118832282): Janus kinase 2 [K04447; EC 2.7.10.2]
JUN (118848940): transcription factor AP-1 [K04448]
TP53 (118856593): tumor protein p53 [K04451]
DDIT3 (118850381): DNA damage-inducible transcript 3 [K04452]
AKT2 (118838525): RAC serine/threonine-protein kinase [K04456; EC 2.7.11.1]
AKT1 (118843286): RAC serine/threonine-protein kinase [K04456; EC 2.7.11.1]
AKT3 (118846414): RAC serine/threonine-protein kinase [K04456; EC 2.7.11.1]
CHUK (118828849): inhibitor of nuclear factor kappa-B kinase subunit alpha [K04467; EC 2.7.11.10]
CAMK2G (118828014): calcium/calmodulin-dependent protein kinase (CaM kinase) II [K04515; EC 2.7.11.17]
CAMK2B (118841496): calcium/calmodulin-dependent protein kinase (CaM kinase) II [K04515; EC 2.7.11.17]
CAMK2A (118844613): calcium/calmodulin-dependent protein kinase (CaM kinase) II [K04515; EC 2.7.11.17]
CAMK2D (118854006): calcium/calmodulin-dependent protein kinase (CaM kinase) II [K04515; EC 2.7.11.17]
IL1B (118844336): interleukin-1 beta [K04519]
SOD2 (118857219): superoxide dismutase, Fe-Mn family [K04564; EC 1.15.1.1]
BCL2L1 (118843633): (RefSeq) bcl-2-like protein 1 isoform X1 [K04570]
STAT3 (118846384): signal transducer and activator of transcription 3 [K04692]
TNFSF10 (118846220): tumor necrosis factor ligand superfamily member 10 isoform X1 [K04721]
118841232: tumor necrosis factor receptor superfamily member 10A/B [K04722]
BID (118850136): BH3 interacting domain death agonist [K04726]
MYD88 (118831332): myeloid differentiation primary response protein MyD88 [K04729]
IRAK4 (118850416): interleukin-1 receptor-associated kinase 4 [K04733; EC 2.7.11.1]
NFKBIA (118843820): NF-kappa-B inhibitor alpha [K04734]
RELA (118853831): transcription factor p65 [K04735]
ITPR1 (118830947): (RefSeq) inositol 1,4,5-trisphosphate receptor type 1 isoform X1 [K04958]
LY96 (118833826): lymphocyte antigen 96 [K05400]
TIRAP (118838587): toll-interleukin 1 receptor (TIR) domain-containing adaptor protein [K05403]
IL6 (118852003): interleukin-6 [K05405]
IL12A (118848889): interleukin-12 subunit alpha [K05406]
118855829: C-C motif chemokine 3 [K05408]
118856113: C-C motif chemokine 3 [K05408]
118857252: C-C motif chemokine 3 [K05408]
118857485: C-C motif chemokine 3 [K05408]
118857488: C-C motif chemokine 3 [K05408]
118858074: C-C motif chemokine 3 [K05408]
118858347: C-C motif chemokine 3 [K05408]
118858353: C-C motif chemokine 3 [K05408]
118858392: C-C motif chemokine 3 [K05408]
TICAM2 (118832805): TRIF-related adaptor molecule [K05409]
TBK1 (118850425): TANK-binding kinase 1 [K05410; EC 2.7.11.10]
IRF3 (118835489): interferon regulatory factor 3 [K05411]
118831614: interferon alpha [K05414]
118831665: interferon alpha [K05414]
118831668: interferon alpha [K05414]
118831684: interferon alpha [K05414]
118833434: interferon alpha [K05414]
118833537: interferon alpha [K05414]
118833550: interferon alpha [K05414]
118833552: interferon alpha [K05414]
118833554: interferon alpha [K05414]
118833559: interferon alpha [K05414]
118833564: interferon alpha [K05414]
118833565: interferon alpha [K05414]
118833567: interferon alpha [K05414]
118833589: interferon alpha [K05414]
118833624: interferon alpha [K05414]
118840427: interferon alpha [K05414]
118840434: interferon alpha [K05414]
118840441: interferon alpha [K05414]
118834723: interferon beta [K05415]
118834733: interferon beta [K05415]
118836026: interferon beta [K05415]
118836153: interferon beta [K05415]
118836347: interferon beta [K05415]
118840459: interferon beta [K05415]
118849866: interferon beta [K05415]
IL12B (118842089): interleukin-12 subunit beta [K05425]
118836756: interleukin 18 [K05482]
118836758: interleukin 18 [K05482]
IL18 (118838947): interleukin-18 isoform X1 [K05482]
118854661: C-X-C motif chemokine 1/2/3 [K05505]
NFE2L2 (118836077): nuclear factor erythroid 2-related factor 2 [K05638]
ABCA1 (118831736): ATP-binding cassette, subfamily A (ABC1), member 1 [K05641]
ABCG1 (118838757): ATP-binding cassette, subfamily G (WHITE), member 1 [K05679]
SRC (118841931): tyrosine-protein kinase Src [K05704; EC 2.7.10.2]
PTK2 (118833692): (RefSeq) focal adhesion kinase 1 isoform X1 [K05725; EC 2.7.10.2]
VAV1 (118834471): guanine nucleotide exchange factor VAV [K05730]
VAV2 (118843174): guanine nucleotide exchange factor VAV [K05730]
VAV3 (118857538): guanine nucleotide exchange factor VAV [K05730]
TICAM1 (118852876): toll-like receptor adapter molecule 1 [K05842]
LYN (118847621): tyrosine-protein kinase Lyn [K05854; EC 2.7.10.2]
PLCB2 (118828622): phosphatidylinositol phospholipase C, beta [K05858; EC 3.1.4.11]
PLCB1 (118841591): phosphatidylinositol phospholipase C, beta [K05858; EC 3.1.4.11]
PLCB4 (118843823): phosphatidylinositol phospholipase C, beta [K05858; EC 3.1.4.11]
PLCB3 (118853803): phosphatidylinositol phospholipase C, beta [K05858; EC 3.1.4.11]
CD36 (118851953): CD36 antigen [K06259]
PPP3R1 (118843646): (RefSeq) calcineurin subunit B type 1 [K06268]
PDPK1 (118830969): 3-phosphoinositide dependent protein kinase-1 [K06276; EC 2.7.11.1]
118858781: 3-phosphoinositide dependent protein kinase-1 [K06276; EC 2.7.11.1]
118841411: intercellular adhesion molecule 1 [K06490]
SELE (118845432): selectin, endothelial cell [K06494]
SELP (118845431): selectin, platelet [K06496]
VCAM1 (118858050): vascular cell adhesion molecule 1 [K06527]
IKBKB (118843636): inhibitor of nuclear factor kappa-B kinase subunit beta [K07209; EC 2.7.11.10]
IKBKG (118833128): inhibitor of nuclear factor kappa-B kinase subunit gamma [K07210]
IKBKE (118845457): inhibitor of nuclear factor kappa-B kinase subunit epsilon [K07211; EC 2.7.11.10]
118828075: cytochrome P450 family 1 subfamily A1 [K07408; EC 1.14.14.1]
118828076: cytochrome P450 family 1 subfamily A1 [K07408; EC 1.14.14.1]
118830561: GTPase HRas-like [K07827]
118833361: ras-like protein [K07827]
NRAS (118856865): GTPase NRas [K07828]
118847569: Ras-related protein Rap-1B [K07836]
RAP1B (118850626): Ras-related protein Rap-1B [K07836]
NOX1 (118832853): NADPH oxidase 1 [K08008]
118841027: cytochrome b-245, alpha polypeptide [K08009]
NCF2 (118848748): neutrophil cytosolic factor 2 [K08010]
NCF1 (118856907): neutrophil cytosolic factor 1 [K08011]
NCF4 (118851399): neutrophil cytosolic factor 4 [K08012]
RXRA (118843724): retinoid X receptor alpha [K08524]
RXRB (118856106): retinoid X receptor beta [K08525]
RXRG (118845846): retinoid X receptor gamma [K08526]
PPARG (118830830): peroxisome proliferator-activated receptor gamma [K08530]
APOA1 (118838961): apolipoprotein A-I [K08757]
APOA4 (118836742): apolipoprotein A-IV [K08760]
ERN1 (118847444): serine/threonine-protein kinase/endoribonuclease IRE1 [K08852; EC 2.7.11.1, 3.1.26.-]
EIF2AK3 (118844047): eukaryotic translation initiation factor 2-alpha kinase 3 [K08860; EC 2.7.11.1]
XBP1 (118831060): X box-binding protein 1 [K09027]
ATF6 (118845690): cyclic AMP-dependent transcription factor ATF-6 alpha [K09054]
POU2F3 (118837000): POU domain transcription factor, class 2 [K09364]
POU2F2 (118840437): POU domain transcription factor, class 2 [K09364]
POU2F1 (118845329): POU domain transcription factor, class 2 [K09364]
IRF7 (118853854): interferon regulatory factor 7 [K09447]
HSPA4 (118841079): heat shock 70kDa protein 4 [K09489]
HSPA5 (118841757): endoplasmic reticulum chaperone BiP [K09490; EC 5.6.1.10]
118853673: interleukin 8 [K10030]
TLR2 (118854154): toll-like receptor 2 [K10159]
TLR4 (118840860): toll-like receptor 4 [K10160]
TLR6 (118852998): toll-like receptor 6 [K10169]
MIB2 (118839847): E3 ubiquitin-protein ligase mind-bomb [K10645; EC 2.3.2.27]
MIB1 (118857075): E3 ubiquitin-protein ligase mind-bomb [K10645; EC 2.3.2.27]
ARHGEF1 (118838450): Rho guanine nucleotide exchange factor 1 [K12330]
LDLR (118843539): low-density lipoprotein receptor [K12473]
CCL5 (118857347): C-C motif chemokine 5 [K12499]
TANK (118839442): TRAF family member-associated NF-kappa-B activator [K12650]
118830845: apoptosis-associated speck-like protein containing a CARD [K12799]
118835900: NACHT, LRR and PYD domains-containing protein 3 [K12800]
NOS3 (118852152): nitric-oxide synthase, endothelial [K13242; EC 1.14.13.39]
APOB (118844584): apolipoprotein B [K14462]
118858547: C-C motif chemokine 2 [K14624]
NFATC2 (118844885): nuclear factor of activated T-cells, cytoplasmic 2 [K17332]
NFATC3 (118841355): nuclear factor of activated T-cells, cytoplasmic 3 [K17333]
ROCK2 (118842885): Rho-associated protein kinase 2 [K17388; EC 2.7.11.39]
118837766: cytochrome P450 family 2 subfamily B6 [K17709; EC 1.14.14.-]
AGER (118856185): receptor for advanced glycosylation end products [K19722]
VLDLR (118831020): very low-density lipoprotein receptor [K20053]
CYBB (118837897): NADPH oxidase 2 [K21421; EC 1.-.-.-]
HSPA2 (118828479): heat shock 70kDa protein 2 [K26598]
